# D-Amino acid metabolism - Aminipila luticellarii
KEGG pathway amij00470
Organism: Aminipila luticellarii (Prokaryotes > Bacteria > Clostridia > Aminipila)
Derived from the reference map by orthology, which does not show that the pathway is active here.
Class: Metabolism > Metabolism of other amino acids

Reactions
- D-Ornithine <=> (2R,4S)-2,4-Diaminopentanoate (R02461, EC 5.4.3.5). Catalysed by D-ornithine 4,5-aminomutase subunit beta: EQM06_12580; D-ornithine 4,5-aminomutase subunit alpha: EQM06_12585.
- (2R,4S)-2,4-Diaminopentanoate <=> 2-Amino-4-oxopentanoic acid. (2R,4S)-2,4-Diaminopentanoate + H2O + NAD+ <=> 2-Amino-4-oxopentanoic acid + Ammonia + NADH + H+ (R04200, EC 1.4.1.12, 1.4.1.26). Catalysed by 2,4-diaminopentanoate dehydrogenase: EQM06_12600.
- (2R,4S)-2,4-Diaminopentanoate <=> 2-Amino-4-oxopentanoic acid. (2R,4S)-2,4-Diaminopentanoate + NADP+ + H2O <=> 2-Amino-4-oxopentanoic acid + NADPH + Ammonia + H+ (R04201, EC 1.4.1.12). Catalysed by 2,4-diaminopentanoate dehydrogenase: EQM06_12600.
- D-Ornithine => Putrescine. D-Ornithine <=> Putrescine + CO2 (R12304, EC 4.1.1.116). Catalysed by D-ornithine/D-lysine decarboxylase: EQM06_04195.
- L-Alanine <=> D-Alanine (R00401, EC 5.1.1.1). Catalysed by alanine racemase: alr (EQM06_00470), alr (EQM06_03750).
- D-Alanine => D-Alanyl-D-alanine. ATP + 2 D-Alanine <=> ADP + Orthophosphate + D-Alanyl-D-alanine (R01150, EC 6.3.2.4). Catalysed by D-alanine-D-alanine ligase: EQM06_00820.
- D-Alanine => O-D-Alanyl-poly(ribitol phosphate). ATP + D-Alanine + Poly(ribitol phosphate) <=> AMP + Diphosphate + O-D-Alanyl-poly(ribitol phosphate) (R02718, EC 6.1.1.13). Catalysed by D-alanine--poly(phosphoribitol) ligase subunit 1: dltA (EQM06_09175); D-alanine--poly(phosphoribitol) ligase subunit 2: dltC (EQM06_09165).
- L-Aspartate <=> D-Aspartate (R00491, EC 5.1.1.13). Catalysed by aspartate racemase: EQM06_06880, EQM06_07540.
- D-Glutamate => UDP-N-acetylmuramoyl-L-alanyl-D-glutamate. ATP + UDP-N-acetylmuramoyl-L-alanine + D-Glutamate <=> ADP + Orthophosphate + UDP-N-acetylmuramoyl-L-alanyl-D-glutamate (R02783, EC 6.3.2.9). Catalysed by UDP-N-acetylmuramoylalanine--D-glutamate ligase: EQM06_08810.
- L-Glutamate <=> D-Glutamate (R00260, EC 5.1.1.3). Catalysed by glutamate racemase: EQM06_10490.
- D-Serine <=> Pyruvate. D-Serine <=> Pyruvate + Ammonia (R00221, EC 4.3.1.18). Catalysed by D-serine dehydratase: EQM06_12530.
- L-Ornithine <=> D-Ornithine (R00672, EC 5.1.1.12). Catalysed by ornithine racemase: EQM06_10880, EQM06_12570.
- L-Proline <=> D-Proline (R01255, EC 5.1.1.4). Catalysed by proline racemase: EQM06_08585.
- D-Proline => 5-Aminopentanoate. 5-Aminopentanoate <=> D-Proline (R02825, EC 1.4.1.12). Catalysed by 2,4-diaminopentanoate dehydrogenase: EQM06_12600.
- meso-2,6-Diaminoheptanedioate => L-Lysine. meso-2,6-Diaminoheptanedioate <=> L-Lysine + CO2 (R00451, EC 4.1.1.20). Catalysed by diaminopimelate decarboxylase: lysA (EQM06_03945), lysA (EQM06_12215).
- D-Lysine <=> (2R,5S)-2,5-Diaminohexanoate (R02852, EC 5.4.3.3). Catalysed by beta-lysine 5,6-aminomutase alpha subunit: EQM06_11640; beta-lysine 5,6-aminomutase beta subunit: EQM06_11635.
- (2R,5S)-2,5-Diaminohexanoate => 2-Amino-5-oxohexanoate. (2R,5S)-2,5-Diaminohexanoate + H2O + NAD+ <=> 2-Amino-5-oxohexanoate + Ammonia + NADH + H+ (R04687, EC 1.4.1.12). Catalysed by 2,4-diaminopentanoate dehydrogenase: EQM06_12600.
- (2R,5S)-2,5-Diaminohexanoate => 2-Amino-5-oxohexanoate. (2R,5S)-2,5-Diaminohexanoate + H2O + NADP+ <=> 2-Amino-5-oxohexanoate + Ammonia + NADPH + H+ (R04688, EC 1.4.1.12). Catalysed by 2,4-diaminopentanoate dehydrogenase: EQM06_12600.
- D-Lysine => Cadaverine. D-Lysine <=> Cadaverine + CO2 (R12305, EC 4.1.1.116). Catalysed by D-ornithine/D-lysine decarboxylase: EQM06_04195.

Compounds on the reference map, across all species
Pyruvate; L-Glutamate; 2-Oxoglutarate; Oxaloacetate; Glycine; L-Alanine; L-Lysine; L-Aspartate; L-Arginine; L-Glutamine; L-Serine; L-Methionine; L-Ornithine; L-Phenylalanine; Acetaldehyde; L-Cysteine; D-Alanine; Putrescine; L-Histidine; L-Proline; Phenylpyruvate; L-Threonine; D-Glutamate; D-Aspartate; 5-Aminopentanoate; 2,5-Dioxopentanoate; D-Ornithine; N-Acetyl-L-glutamate; LL-2,6-Diaminoheptanedioate; meso-2,6-Diaminoheptanedioate; UDP-N-acetylmuramoyl-L-alanyl-D-glutamate; D-Lysine; D-Serine; D-Proline; D-Arginine; D-Cysteine; D-Glutamine; D-Threonine; D-Methionine; D-Alanyl-D-alanine; 5-Amino-2-oxopentanoic acid; Hydroxyproline; 4-Methylthio-2-oxobutanoic acid; Bacitracin; Cadaverine; D-Lombricine; 5-Oxo-D-proline; D-Phenylalanine; N-Phospho-D-lombricine; 6-Amino-2-oxohexanoate; 2-Amino-4-oxopentanoic acid; cis-4-Hydroxy-D-proline; 1-Pyrroline-2-carboxylate; 5-Guanidino-2-oxopentanoate; 5-D-Glutamyl-D-glutamyl-peptide; (2R,4S)-2,4-Diaminopentanoate; O-D-Alanyl-poly(ribitol phosphate); 1-Pyrroline-4-hydroxy-2-carboxylate; D-Alanyl-alanyl-poly(glycerolphosphate); (2R,5S)-2,5-Diaminohexanoate; N-Acetyl-D-phenylalanine; 2-Amino-5-oxohexanoate; Linatine; 2-Oxo-4-hydroxy-5-aminovalerate; Pyrrole-2-carboxylate; D-Histidine; Staphylopine; (2S)-2-Amino-4-{[(1R)-1-carboxy-2-(1H-imidazol-4-yl)ethyl]amino}butanoate; N-Acetyl-D-glutamate

Related pathways
- Glycolysis / Gluconeogenesis; Citrate cycle (TCA cycle); Alanine, aspartate and glutamate metabolism; Glycine, serine and threonine metabolism; Cysteine and methionine metabolism; Lysine biosynthesis; Lysine degradation; Arginine and proline metabolism; Histidine metabolism; Phenylalanine metabolism; Peptidoglycan biosynthesis; Pyruvate metabolism
